Sec pathway in Pyruvatibacter mobilis CGMCC 1.15125

Genome GCF_012848855.1 (Alphaproteobacteria); 8 of 9 orthologous groups present.

- SecA, Preprotein translocase subunit SecA (COG0653): HG718_RS01015 (WP_160586670.1, 921 aa)
- SecB, Preprotein translocase subunit SecB (COG1952): HG718_RS13490 (WP_027840384.1, 176 aa)
- SecE, Preprotein translocase subunit SecE (COG0690): HG718_RS04995 (WP_036266136.1, 72 aa)
- SecG, Protein translocase subunit SecG (COG1314): HG718_RS07455 (WP_160588109.1, 129 aa)
- SecY, Preprotein translocase subunit SecY (COG0201): HG718_RS05170 (WP_160587623.1, 445 aa)
- Srp, Signal recognition particle GTPase Srp/Ffh (COG0541): HG718_RS14685 (WP_160586371.1, 525 aa)
- FtsY, Signal recognition particle GTPase FtsY (COG0552): HG718_RS14645 (WP_160586363.1, 349 aa)
- YidC, Membrane protein insertase Oxa1/YidC/SpoIIIJ (COG0706): HG718_RS12655 (WP_160587012.1, 618 aa)
Not found in this genome: Oxa1 (COG1422)
